Isopentenyl diphosphate biosynthesis via DXP pathway in Hymenobacter gelipurpurascens

Class: Isoprenoid biosynthesis. Proteins placed by automatic annotation (unreviewed entries).

Sub-pathway: isopentenyl diphosphate from 1-deoxy-D-xylulose 5-phosphate
Step 1 of 6: 1-deoxy-D-xylulose-5-phosphate reductoisomerase (EC 1.1.1.267). Genes: dxr (SAMN06265337_2619, A0A212U9W2)
  2-C-methyl-D-erythritol 4-phosphate + NADP(+) = 1-deoxy-D-xylulose 5-phosphate + NADPH + H(+) [RHEA:13717]
Step 2 of 6: 2-C-methyl-D-erythritol 4-phosphate cytidylyltransferase (EC 2.7.7.60). Genes: ispD (SAMN06265337_3824, A0A212UG55)
  2-C-methyl-D-erythritol 4-phosphate + CTP + H(+) = 4-CDP-2-C-methyl-D-erythritol + diphosphate [RHEA:13429]
Step 3 of 6: 4-(cytidine 5'-diphospho)-2-C-methyl-D-erythritol kinase (EC 2.7.1.148). Genes: ispE (SAMN06265337_2139, A0A212TQ58)
  4-CDP-2-C-methyl-D-erythritol + ATP = 4-CDP-2-C-methyl-D-erythritol 2-phosphate + ADP + H(+) [RHEA:18437]
Step 4 of 6: 2-C-methyl-D-erythritol 2,4-cyclodiphosphate synthase (EC 4.6.1.12). Genes: ispF (SAMN06265337_3970, A0A212UGL3)
  4-CDP-2-C-methyl-D-erythritol 2-phosphate = 2-C-methyl-D-erythritol 2,4-cyclic diphosphate + CMP [RHEA:23864]
Step 5 of 6: (E)-4-hydroxy-3-methylbut-2-enyl-diphosphate synthase (flavodoxin) (EC 1.17.7.3); (E)-4-hydroxy-3-methylbut-2-enyl-diphosphate synthase (ferredoxin) (EC 1.17.7.1). Genes: ispG (SAMN06265337_0683, A0A212T9F8)
  (2E)-4-hydroxy-3-methylbut-2-enyl diphosphate + oxidized [flavodoxin] + H2O + 2 H(+) = 2-C-methyl-D-erythritol 2,4-cyclic diphosphate + reduced [flavodoxin] [RHEA:43604]
  (2E)-4-hydroxy-3-methylbut-2-enyl diphosphate + 2 oxidized [2Fe-2S]-[ferredoxin] + H2O = 2-C-methyl-D-erythritol 2,4-cyclic diphosphate + 2 reduced [2Fe-2S]-[ferredoxin] + H(+) [RHEA:26119]
Step 6 of 6: 4-hydroxy-3-methylbut-2-enyl diphosphate reductase (EC 1.17.7.4). Genes: ispH (SAMN06265337_1762, A0A212TM23), ispH (SAMN06265337_2217, A0A212TQB0)
  isopentenyl diphosphate + 2 oxidized [2Fe-2S]-[ferredoxin] + H2O = (2E)-4-hydroxy-3-methylbut-2-enyl diphosphate + 2 reduced [2Fe-2S]-[ferredoxin] + 2 H(+) [RHEA:24488]
  dimethylallyl diphosphate + 2 oxidized [2Fe-2S]-[ferredoxin] + H2O = (2E)-4-hydroxy-3-methylbut-2-enyl diphosphate + 2 reduced [2Fe-2S]-[ferredoxin] + 2 H(+) [RHEA:24825]
